MapMan bin: Carbohydrate metabolism > starch metabolism > degradation > sugar translocation
Species: Magnolia biondii
Database: MapMan bin assignment (PLAZA 5.0)
Identifier: 3.2.3.4
Parent bin: Carbohydrate metabolism > starch metabolism > degradation
Child terms with annotated genes: Carbohydrate metabolism > starch metabolism > degradation > sugar translocation > maltose transporter (MEX) (1)

Carbohydrate metabolism > starch metabolism > degradation > sugar translocation > maltose transporter (MEX) (1):
MBI04_g30781_MAGBIO
